One subsystem of SRR22360817_bin.1 (ParkinsonLab/Chicken_microbiome), a genome-scale metabolic model of Candidatus Caccopulliclostridium gallistercoris: 25 reactions and 1 gene.
The model file names no subsystems; reactions are grouped by the subsystem or pathway that their identifiers have in BiGG, VMH, KEGG or MetaCyc, so a group may be only a fragment of its pathway.

1. 2,5-dioxopentanoate:NADP+ 5-oxidoreductase, EC 1.2.1.3, 1.1.1.70
   H2O + NADP + 2,5-Dioxopentanoate <=> 2 H+ + NADPH + 2-Oxoglutarate  (cytosol)
   Genes: k141_37086_1137_4
   KEGG R00264; MetaNetX MNXR106443

2. Acetaldehyde:NAD+ oxidoreductase, EC 1.2.1.3, 1.1.1.70
   H2O + NAD + Acetaldehyde => 2 H+ + NADH + Acetate  (cytosol)
   Genes: k141_37086_1137_4
   KEGG R00710; MetaNetX MNXR95749

3. 3-aminopropanal:NAD+ oxidoreductase, EC 1.2.1.3, 1.1.1.70
   2 H+ + NADH + beta-Alanine <=> H2O + NAD + 3-Aminopropanal  (cytosol)
   Genes: k141_37086_1137_4
   KEGG R00904; MetaNetX MNXR95748

4. D-Glyceraldehyde:NAD+ oxidoreductase, EC 1.2.1.3, 1.1.1.70
   H2O + NAD + D-Glyceraldehyde => 2 H+ + NADH + Glycerate  (cytosol)
   Genes: k141_37086_1137_4
   KEGG R01752; MetaNetX MNXR100310

5. 4-Aminobutyraldehyde:NAD+ oxidoreductase, EC 1.2.1.3, 1.1.1.70
   H2O + NADP + 4-Aminobutanal => 2 H+ + NADPH + GABA  (cytosol)
   Genes: k141_37086_1137_4
   KEGG R01986; MetaNetX MNXR94991

6. 4-aminobutanal:NAD+ 1-oxidoreductase, EC 1.2.1.3, 1.1.1.70
   H2O + NAD + 4-Aminobutanal => 2 H+ + NADH + GABA  (cytosol)
   Genes: k141_37086_1137_4
   KEGG R02549; MetaNetX MNXR95191

7. Indole-3-acetaldehyde:NAD+ oxidoreductase, EC 1.2.1.3, 1.1.1.70
   H2O + NAD + Indoleacetaldehyde <=> 2 H+ + NADH + Indoleacetate  (cytosol)
   Genes: k141_37086_1137_4
   KEGG R02678; MetaNetX MNXR95744

8. 2-Propyn-1-al:NAD+ oxidoreductase, EC 1.2.1.3, 1.1.1.70
   H2O + NAD + 2-Propyn-1-al <=> 2 H+ + NADH + Propynoate  (cytosol)
   Genes: k141_37086_1137_4
   KEGG R02940; MetaNetX MNXR107839

9. D-Glucuronolactone:NAD+ oxidoreductase, EC 1.2.1.3, 1.1.1.70
   2 H2O + NAD + Glucurone => 3 H+ + NADH + D-Glucarate  (cytosol)
   Genes: k141_37086_1137_4
   KEGG R02957; MetaNetX MNXR95753

10. 4-Trimethylammoniobutanal:NAD+ 1-oxidoreductase, EC 1.2.1.3, 1.1.1.70
   H2O + NAD + 4-Trimethylammoniobutanal <=> 2 H+ + NADH + gamma-butyrobetaine  (cytosol)
   Genes: k141_37086_1137_4
   KEGG R03283; MetaNetX MNXR108074

11. 3,4-Dihydroxyphenylacetaldehyde:NAD+ oxidoreductase, EC 1.2.1.3, 1.1.1.70
   H2O + NAD + Protocatechuatealdehyde <=> 2 H+ + NADH + Homoprotocatechuate  (cytosol)
   Genes: k141_37086_1137_4
   KEGG R03300; MetaNetX MNXR94831

12. (S)-Methylmalonate semialdehyde:NAD+ oxidoreductase, EC 1.2.1.3, 1.1.1.70
   H2O + NAD + 3-Oxo-2-methylpropanoate <=> 2 H+ + NADH + Methylmalonate  (cytosol)
   Genes: k141_37086_1137_4

13. Imidazole acetaldehyde:NAD+ oxidoreductase, EC 1.2.1.3, 1.1.1.70
   H2O + NAD + Imidazole acetaldehyde <=> 2 H+ + NADH + 4-Imidazoleacetate  (cytosol)
   Genes: k141_37086_1137_4
   KEGG R04065; MetaNetX MNXR95745

14. 3alpha,7alpha-Dihydroxy-5beta-cholestan-26-al:NAD+ oxidoreductase, EC 1.2.1.3, 1.1.1.70
   H2O + NAD + 3alpha,7alpha-Dihydroxy-5beta-cholestan-26-al <=> 2 H+ + NADH + 3alpha,7alpha-Dihydroxy-5beta-cholestanate  (cytosol)
   Genes: k141_37086_1137_4
   KEGG R04506; MetaNetX MNXR108934

15. 3,4-Dihydroxymandelaldehyde:NAD+ oxidoreductase, EC 1.2.1.3, 1.1.1.70
   H2O + NAD + 3,4-Dihydroxymandelaldehyde <=> 2 H+ + NADH + Dihydroxymandelic acid  (cytosol)
   Genes: k141_37086_1137_4
   KEGG R04882; MetaNetX MNXR109188

16. 3-Methoxy-4-hydroxyphenylglycolaldehyde:NAD+ oxidoreductase, EC 1.2.1.3, 1.1.1.70
   H2O + NAD + 3-Methoxy-4-hydroxyphenylglycolaldehyde <=> 2 H+ + NADH + Vanillylmandelic acid  (cytosol)
   Genes: k141_37086_1137_4
   KEGG R04891; MetaNetX MNXR109196

17. 5-Hydroxyindoleacetaldehyde:NAD+ oxidoreductase, EC 1.2.1.3, 1.1.1.70
   H2O + NAD + 5-Hydroxyindoleacetaldehyde <=> 2 H+ + NADH + 5-Hydroxyindoleacetate  (cytosol)
   Genes: k141_37086_1137_4
   KEGG R04903; MetaNetX MNXR109205

18. N4-Acetylaminobutanal:NAD+ oxidoreductase, EC 1.2.1.3, 1.1.1.70
   H2O + NAD + N4-Acetylaminobutanal <=> 2 H+ + NADH + 4-Acetamidobutanoate  (cytosol)
   Genes: k141_37086_1137_4
   KEGG R05050; MetaNetX MNXR101805

19. Chloroacetaldehyde:NAD+ oxidoreductase, EC 1.2.1.3, 1.1.1.70
   H2O + NAD + 2-Chloroethanal <=> 2 H+ + NADH + Chloroacetic acid  (cytosol)
   Genes: k141_37086_1137_4
   KEGG R05286; MetaNetX MNXR109457

20. Aldehyde:NAD+ oxidoreductase, EC 1.2.1.3, 1.1.1.70
   H2O + NAD + Perillaldehyde <=> 2 H+ + NADH + Perillic acid  (cytosol)
   Genes: k141_37086_1137_4
   KEGG R06366; MetaNetX MNXR110183

21. 1-octanal dehydrogenase (NAD+), EC 1.2.1.3, 1.1.1.70
   H2O + NAD + octanal <=> 2 H+ + NADH + octanoate  (cytosol)
   Genes: k141_37086_1137_4
   MetaNetX MNXR95760

22. fatty aldehyde dehydrogenase, EC 1.2.1.3, 1.1.1.70
   H2O + NAD + 1-Octanal <=> 2 H+ + NADH + octanoate  (cytosol)
   Genes: k141_37086_1137_4

23. aldehyde dehydrogenase, putative / antiquitin, putative, EC 1.2.1.3, 1.1.1.70
   H2O + NADP + Acetaldehyde => 2 H+ + NADPH + Acetate  (cytosol)
   Genes: k141_37086_1137_4

24. 3-Butyn-1-al:NAD+ oxidoreductase, EC 1.2.1.3, 1.1.1.70
   H2O + NAD + 3-Butyn-1-al <=> 2 H+ + NADH + 3-Butynoate  (cytosol)
   Genes: k141_37086_1137_4

25. ALDEHYDE DEHYDROGENASE, EC 1.2.1.3, 1.1.1.70
   H2O + NAD + 2-Oxopropanal => 2 H+ + Pyruvate + NADH  (cytosol)
   Genes: k141_37086_1137_4

Subsystem: hypotaurine degradation